L-tryptophan biosynthesis in Brevundimonas abyssalis TAR-001

Class: Amino-acid biosynthesis. Proteins placed by automatic annotation (unreviewed entries).

Sub-pathway: L-tryptophan from chorismate
Step 3 of 5: phosphoribosylanthranilate isomerase (EC 5.3.1.24). Genes: trpF (MBEBAB_0093, A0A8E0KGX2)
  N-(5-phospho-beta-D-ribosyl)anthranilate = 1-(2-carboxyphenylamino)-1-deoxy-D-ribulose 5-phosphate [RHEA:21540]
Step 5 of 5: tryptophan synthase (EC 4.2.1.20). Genes: trpB (MBEBAB_0092, A0A8E0KJY9), trpA (MBEBAB_0090, A0A8E0NAM4)
  (1S,2R)-1-C-(indol-3-yl)glycerol 3-phosphate + L-serine = D-glyceraldehyde 3-phosphate + L-tryptophan + H2O [RHEA:10532]
